2508867.3 (emmamglass/ProbioticsAndWomensHealth): Methane metabolism
Organism: Prevotella brunnea
6 reactions and 7 genes.
The model file names no subsystems; reactions are grouped by the subsystem or pathway that their identifiers have in BiGG, VMH, KEGG or MetaCyc, so a group may be only a fragment of its pathway.
Identifiers like pit:PIN17_A1057 are KEGG genes, often of other species, which seem to stand in for this genome's matching genes.

- Glyceraldehyde3-phosphate + Glycerone-phosphate ⇌ D-fructose-1,6-bisphosphate in the cytosol. Fructose-Bisphosphate Aldolase, Putative (EC 4.1.2.13), encoded by pit:PIN17_A1057.
- ATP + D-fructose-6-phosphate ⇌ ADP + H+ + D-fructose-1,6-bisphosphate in the cytosol. Phosphofructokinase (EC 2.7.1.11), encoded by pfus:ADJ77_11135.
- H2O + D-fructose-1,6-bisphosphate ⇌ Phosphate + D-fructose-6-phosphate in the cytosol. Fructose-1,6-Bisphosphatase, Putative / D-Fructose-1,6-Bisphosphate 1-Phosphohydrolase, Putative / Fbpase, Putative (EC 3.1.3.11), encoded by pit:PIN17_A1494.
- H4MPT + L-Serine ⇌ 5,10-Methylenetetrahydromethanopterin + H2O + Glycine in the cytosol. 5,10-methylenetetrahydromethanopterin:glycine hydroxymethyltransferase (EC 2.1.2.-, 2.1.2.1), encoded by pit:PIN17_0073.
- Formylmethanofuran + H2O ⇌ Methanofuran + Formate in the cytosol. rxn07849 (EC 1.2.99.5), encoded by mhz:Metho_1080 or aar:Acear_0784.
- NADP + Formate → NADPH + CO2 in the cytosol. Formate dehydrogenase (NADP+) (EC 1.17.1.10, 1.2.1.43), encoded by psel:GM415_12865.